Escherichia coli NADC 5570/86-24/6565
=====================================

Carbohydrate-active enzymes of this genome, by CAZy family (locus or protein name [GenBank protein]).
Taxonomy ID: 562
Lineage: cellular organisms; Bacteria; Pseudomonadati; Pseudomonadota; Gammaproteobacteria; Enterobacterales; Enterobacteriaceae; Escherichia
Glycoside Hydrolases (GH) in 53 proteins; GlycosylTransferases (GT) in 46 proteins; Carbohydrate Esterases (CE) in 6 proteins; Carbohydrate-Binding Modules (CBM) in 8 proteins

GH1 (2): BHW76_05640 [AOX55036.1]; BHW76_04585 [AOX55027.1]
GH2 (2): BHW76_03625 [AOX50605.1]; BHW76_21950 (LacZ) [AOX53915.1]
GH3 (2): BHW76_08605 [AOX51511.1]; BHW76_11760 [AOX52083.1]
GH4 (3): BHW76_16700 [AOX52962.1]; BHW76_00085 [AOX49944.1]; BHW76_25560 [AOX54573.1]
GH8 (1): BHW76_01205 [AOX50153.1]
GH13 (5): BHW76_15220 (fragment) [AOX52693.1]; BHW76_17885 [AOX53182.1]; BHW76_00955 [AOX50106.1]; BHW76_24945 [AOX54457.1]; BHW76_15215 (fragment) [AOX52692.1]
GH23 (4): BHW76_06460 [AOX51109.1]; BHW76_12780 (EmtA) [AOX52268.1]; BHW76_04245 [AOX50714.1]; BHW76_24040 [AOX54296.1]
GH23+CBM50+CBM50 (1): BHW76_22890 [AOX54083.1]
GH24 (10): BHW76_10405 [AOX51833.1]; BHW76_13295 [AOX52355.1]; BHW76_09840 [AOX51734.1]; BHW76_14805 [AOX52621.1]; BHW76_12000 [AOX52129.1]; BHW76_06065 (fragment) [AOX51044.1]; BHW76_19700 [AOX53510.1]; BHW76_18275 [AOX53251.1]; BHW76_13660 [AOX52408.1]; BHW76_15740 [AOX52791.1]
GH25 (1): BHW76_09015 [AOX51585.1]
GH31 (2): BHW76_00550 [AOX50027.1]; BHW76_26955 [AOX54824.1]
GH32 (1): BHW76_07435 [AOX51290.1]
GH37 (1): BHW76_01275 [AOX50165.1]
GH63 (1): BHW76_03605 [AOX50601.1]
GH65 (1): BHW76_15175 [AOX52684.1]
GH73 (2): BHW76_11630 [AOX52057.1]; BHW76_00960 [AOX50107.1]
GH77 (1): BHW76_01995 [AOX50304.1]
GH102 (1): BHW76_05135 [AOX50874.1]
GH103 (1): BHW76_05715 [AOX50980.1]
GH104 (1): BHW76_12450 [AOX52206.1]
GH127 (1): BHW76_00925 [AOX50101.1]
GH186 (2): BHW76_11465 (MdoG) [AOX52026.1]; BHW76_14480 (MdoD) [AOX52560.1]
GHnc (3): BHW76_04910 [AOX50833.1]; BHW76_00320 [AOX49985.1]; BHW76_11710 [AOX52073.1]
GT1 (1): BHW76_11185 [AOX51976.1]
GT2 (10): BHW76_09310 [AOX51643.1]; BHW76_11470 [AOX55084.1]; BHW76_00745 [AOX50066.1]; BHW76_01630 [AOX50233.1]; BHW76_10680 [AOX51885.1]; BHW76_09320 [AOX51645.1]; BHW76_01195 (BcsA) [AOX50151.1]; BHW76_09215 [AOX51624.1]; BHW76_09235 [AOX51628.1]; BHW76_07955 [AOX51389.1]
GT4 (6): BHW76_09290 [AOX51639.1]; BHW76_09260 [AOX51633.1]; BHW76_00680 [AOX50053.1]; BHW76_28050 [AOX55265.1]; BHW76_09335 [AOX51648.1]; BHW76_00705 [AOX50058.1]
GT5 (1): BHW76_01915 [AOX50288.1]
GT8 (2): BHW76_00690 [AOX50055.1]; BHW76_00700 [AOX50057.1]
GT9 (3): BHW76_00675 [AOX50052.1]; BHW76_00715 [AOX50060.1]; BHW76_00720 [AOX50061.1]
GT19 (1): BHW76_23040 [AOX54107.1]
GT20 (1): BHW76_17570 [AOX53127.1]
GT26 (1): BHW76_27410 [AOX54899.1]
GT28 (1): BHW76_23495 [AOX54196.1]
GT30 (1): BHW76_00670 [AOX50051.1]
GT35 (2): BHW76_01990 [AOX50303.1]; BHW76_01920 [AOX50289.1]
GT44 (3): BHW76_04140 [AOX50700.1]; BHW76_28195 [AOX55291.1]; BHW76_04135 (fragment) [AOX50699.1]
GT51 (4): BHW76_02100 [AOX50324.1]; BHW76_06655 [AOX51147.1]; BHW76_02930 [AOX50478.1]; BHW76_23195 [AOX54138.1]
GT56 (1): BHW76_27420 [AOX54901.1]
GT83 (1): BHW76_07940 [AOX51386.1]
GT119 (2): BHW76_20525 [AOX53648.1]; BHW76_23500 [AOX54197.1]
GT120 (1): BHW76_27415 [AOX54900.1]
GT121 (1): BHW76_00710 [AOX50059.1]
GTnc (3): BHW76_09225 [AOX51626.1]; BHW76_19560 [AOX53486.1]; BHW76_04155 [AOX50703.1]
CE4+GH153 (1): BHW76_10685 (PgaB) [AOX51886.1]
CE8 (1): BHW76_19800 [AOX53526.1]
CE9 (2): BHW76_20335 [AOX53619.1]; BHW76_03320 [AOX50549.1]
CE11 (1): BHW76_23465 [AOX54190.1]
CEnc (1): BHW76_24530 [AOX54380.1]
CBM34+GH13 (1): BHW76_21650 [AOX53861.1]
CBM48+GH13 (2): BHW76_01900 [AOX50285.1]; BHW76_01905 [AOX50286.1]
CBM50 (4): BHW76_05515 (NlpD) [AOX50946.1]; BHW76_05905 [AOX51013.1]; BHW76_17380 [AOX53091.1]; BHW76_04770 [AOX50811.1]